XMP biosynthesis via de novo pathway in Halosegnis rubeus

Class: Purine metabolism. Proteins placed by automatic annotation (unreviewed entries).

Sub-pathway: XMP from IMP
Step 1 of 1: IMP dehydrogenase (EC 1.1.1.205). Genes: guaB (DM867_11790, A0A5N5U347)
  IMP + NAD(+) + H2O = XMP + NADH + H(+) [RHEA:11708]
